A0A8I5ZV32
Organism: Rattus norvegicus (translated from human by orthology)
Evidence: text mining, prediction, high-throughput screens or automatic expansion of pathway diagrams; not curated as such by hand
Identifier: A0A8I5ZV32

Text-mined or predicted regulation:
Egr2 (E3 SUMO-protein ligase EGR2) induces transcription of A0A8I5ZV32 [ExTRI; PMID 23129747]
Transcription factors without a cited paper, each regulates transcription of A0A8I5ZV32: A0A8I5ZMQ8, Egr1, Foxa1, Spi1, Tal1, Tfap2c [PAZAR, DoRothEA confidence D]; Elk1 [ReMap, DoRothEA confidence D]; Ets1 [HOCOMOCO, PAZAR, DoRothEA confidence C]; Tp53 [ARACNe-GTEx, PAZAR, DoRothEA confidence D]